Clusters of the STRING functional association network
Organism: Cajanus cajan

Mixed, incl. Gfo/Idh/MocA-like oxidoreductase, N-terminal, and Short chain dehydrogenase: KK1_046554, KK1_002325, KK1_014804, KK1_019204, KK1_020583
Glucose-methanol-choline oxidoreductase, and glyceraldehyde-3-phosphate dehydrogenase (NAD+) (non-phosphorylating) activity: KK1_038205, KK1_002718, KK1_004171, KK1_019472, KK1_019473, KK1_049920
Mixed, incl. 2Fe-2S iron-sulfur cluster binding domain, and Rieske [2Fe-2S] iron-sulphur domain: KK1_042920, KK1_034636, KK1_034286, KK1_029374, KK1_025397, KK1_015230, KK1_016301, KK1_017031, KK1_017755, KK1_017756, KK1_011645, KK1_011654, KK1_011649, KK1_012158, KK1_012326, KK1_012890, KK1_013115, KK1_024009, KK1_022243, KK1_022369, KK1_008337, KK1_009076, KK1_004826, KK1_006111, KK1_007470, KK1_050095
Mixed, incl. 2Fe-2S iron-sulfur cluster binding domain, and Ferredoxin--NADP reductase: KK1_042920, KK1_034636, KK1_034286, KK1_029374, KK1_025397, KK1_015230, KK1_016301, KK1_017031, KK1_017755, KK1_017756, KK1_012158, KK1_012326, KK1_012890, KK1_013115, KK1_024009, KK1_022243, KK1_022369, KK1_008337, KK1_004826, KK1_006111, KK1_050095
Mixed, incl. 2Fe-2S iron-sulfur cluster binding domain, and Ferredoxin--NADP reductase: KK1_042920, KK1_034286, KK1_025397, KK1_016301, KK1_017031, KK1_017755, KK1_017756, KK1_012158, KK1_012326, KK1_012890, KK1_013115, KK1_024009, KK1_022243, KK1_008337, KK1_006111, KK1_050095
Rieske [2Fe-2S] iron-sulphur domain, and 2Fe-2S iron-sulfur cluster binding domain: KK1_042920, KK1_034286, KK1_025397, KK1_016301, KK1_017755, KK1_012158, KK1_024009, KK1_022243, KK1_006111, KK1_050095
Pheophorbide a oxygenase, and Nitrite reductase activity: KK1_042920, KK1_034286, KK1_025397, KK1_024009, KK1_050095
Ferredoxin--NADP reductase, and Ferredoxin [2Fe-2S], plant: KK1_017031, KK1_017756, KK1_012326, KK1_012890, KK1_013115, KK1_008337
Sinapyl alcohol dehydrogenase activity, and Casparian strip membrane protein: KK1_048568, KK1_042857, KK1_030465, KK1_012657, KK1_050491
Tropinone reductase, and Serine carboxypeptidase, serine active site: KK1_039896, KK1_038210, KK1_038211, KK1_029348, KK1_026313, KK1_025049, KK1_015062, KK1_015655, KK1_022213, KK1_022218, KK1_050433
Tropinone reductase, and Serine carboxypeptidase, serine active site: KK1_038210, KK1_038211, KK1_029348, KK1_026313, KK1_025049, KK1_015062
Mixed, incl. Nucleobase metabolic process, and Permease family: KK1_048153, KK1_045303, KK1_045225, KK1_044709, KK1_044077, KK1_040914, KK1_038695, KK1_038586, KK1_038143, KK1_037821, KK1_036475, KK1_035646, KK1_034177, KK1_033946, KK1_031656, KK1_031114, KK1_031113, KK1_030629, KK1_028461, KK1_027039, KK1_026652, KK1_026515, KK1_026371, KK1_025265, KK1_001059, KK1_002507, KK1_003345, KK1_004541, KK1_014037, KK1_014582, KK1_015647, KK1_023075, KK1_023615, KK1_017492, KK1_017493, KK1_017599, KK1_018575, KK1_019684, KK1_011704, KK1_012494, KK1_008420, KK1_008593, KK1_008591, KK1_009023, KK1_009612, KK1_009709, KK1_011052, KK1_011078, KK1_005859, KK1_005858, KK1_006109, KK1_006063, KK1_006267, KK1_007973, KK1_007972, KK1_021448, KK1_050141, KK1_049937, KK1_050328
Mixed, incl. Nucleobase catabolic process, and De novo UMP biosynthetic process: KK1_045303, KK1_045225, KK1_044709, KK1_040914, KK1_038695, KK1_038586, KK1_037821, KK1_036475, KK1_035646, KK1_033946, KK1_031656, KK1_028461, KK1_026652, KK1_026371, KK1_001059, KK1_002507, KK1_003345, KK1_004541, KK1_014037, KK1_023615, KK1_017492, KK1_017493, KK1_017599, KK1_019684, KK1_011704, KK1_008420, KK1_008593, KK1_009612, KK1_005859, KK1_005858, KK1_006109, KK1_006063, KK1_006267, KK1_007973, KK1_021448, KK1_050141, KK1_049937, KK1_050328
Mixed, incl. Pyrimidine nucleobase metabolic process, and Sucrase/ferredoxin-like: KK1_045225, KK1_044709, KK1_040914, KK1_038695, KK1_038586, KK1_037821, KK1_036475, KK1_033946, KK1_031656, KK1_028461, KK1_026371, KK1_001059, KK1_002507, KK1_004541, KK1_014037, KK1_023615, KK1_017599, KK1_019684, KK1_008420, KK1_008593, KK1_009612, KK1_005859, KK1_005858, KK1_006109, KK1_006063, KK1_007973, KK1_021448, KK1_050141, KK1_049937
Mixed, incl. De novo UMP biosynthetic process, and Uracil catabolic process: KK1_045225, KK1_044709, KK1_040914, KK1_037821, KK1_036475, KK1_033946, KK1_031656, KK1_028461, KK1_026371, KK1_001059, KK1_004541, KK1_014037, KK1_023615, KK1_017599, KK1_019684, KK1_008420, KK1_008593, KK1_005859, KK1_005858, KK1_006109, KK1_006063, KK1_007973, KK1_050141, KK1_049937
De novo UMP biosynthetic process, and Uracil catabolic process: KK1_045225, KK1_044709, KK1_040914, KK1_037821, KK1_036475, KK1_033946, KK1_001059, KK1_004541, KK1_014037, KK1_023615, KK1_017599, KK1_019684, KK1_008420, KK1_008593, KK1_005859, KK1_005858, KK1_006063, KK1_050141, KK1_049937
De novo UMP biosynthetic process, and Protein transport protein Got1: KK1_045225, KK1_036475, KK1_033946, KK1_001059, KK1_004541, KK1_014037, KK1_019684, KK1_008420, KK1_008593, KK1_006063
Pyrimidine biosynthesis, and MGS-like domain: KK1_045225, KK1_036475, KK1_001059, KK1_004541, KK1_014037
De novo UMP biosynthetic process: KK1_033946, KK1_019684, KK1_008420, KK1_008593, KK1_006063
Uracil catabolic process: KK1_037821, KK1_023615, KK1_017599, KK1_005859, KK1_005858
Allantoin metabolic process, and Caffeine metabolism: KK1_045303, KK1_035646, KK1_017492, KK1_017493, KK1_006267
Cytochrome b5, heme-binding site, and Oxidoreductase FAD-binding domain: KK1_048153, KK1_044077, KK1_038143, KK1_034177, KK1_031114, KK1_031113, KK1_030629, KK1_027039, KK1_026515, KK1_014582, KK1_015647, KK1_023075, KK1_018575, KK1_008591, KK1_009023, KK1_009709, KK1_011052, KK1_011078
Cytochrome b5, heme-binding site, and Oxidoreductase FAD-binding domain: KK1_048153, KK1_044077, KK1_038143, KK1_034177, KK1_030629, KK1_027039, KK1_026515, KK1_014582, KK1_015647, KK1_023075, KK1_018575, KK1_008591, KK1_009023
Nitrate reductase (NADH) activity, and Leghaemoglobin, iron-binding site: KK1_048153, KK1_038143, KK1_030629, KK1_015647, KK1_023075
Oxidoreductase FAD-binding domain, and Cytochrome b5, heme-binding site: KK1_034177, KK1_027039, KK1_018575, KK1_008591, KK1_009023
Mixed, incl. Hypoxanthine transport, and Regulation of nitric oxide metabolic process: KK1_047816, KK1_025661, KK1_023797, KK1_022281, KK1_007569, KK1_021433
Mixed, incl. Nucleoside catabolic process, and Nucleotide catabolic process: KK1_048381, KK1_045991, KK1_045780, KK1_040299, KK1_040296, KK1_036879, KK1_033567, KK1_033355, KK1_031998, KK1_031847, KK1_025405, KK1_024407, KK1_000991, KK1_003789, KK1_004039, KK1_004435, KK1_004637, KK1_013934, KK1_014024, KK1_014135, KK1_023164, KK1_016397, KK1_016694, KK1_019195, KK1_012160, KK1_013268, KK1_021847, KK1_008716, KK1_005378, KK1_007121, KK1_007124, KK1_007123, KK1_007732, KK1_008270, KK1_021001, KK1_050454, KK1_050528, KK1_050067, KK1_046837
Mixed, incl. Pyrimidine 5-nucleotidase, and Domain in cystathionine beta-synthase and other proteins.: KK1_045780, KK1_040299, KK1_033355, KK1_031998, KK1_025405, KK1_004637, KK1_013934, KK1_014024, KK1_023164, KK1_016397, KK1_019195, KK1_012160, KK1_021847, KK1_008716, KK1_007121, KK1_007732, KK1_050528, KK1_050067
Mixed, incl. Pyrimidine 5-nucleotidase, and Pyrimidine catabolism: KK1_045780, KK1_033355, KK1_025405, KK1_004637, KK1_013934, KK1_023164, KK1_019195, KK1_021847, KK1_007121, KK1_007732, KK1_050528, KK1_050067
Pyrimidine catabolism, and Guanosine deaminase activity: KK1_045780, KK1_025405, KK1_023164, KK1_007121, KK1_050067
Adenosine deaminase activity, and Ribonucleoside catabolic process: KK1_048381, KK1_045991, KK1_036879, KK1_031847, KK1_024407, KK1_000991, KK1_003789, KK1_004039, KK1_004435, KK1_014135, KK1_016694, KK1_013268, KK1_005378, KK1_007124, KK1_007123, KK1_008270, KK1_021001, KK1_050454
Adenosine deaminase activity, and Ribonucleoside catabolic process: KK1_045991, KK1_036879, KK1_031847, KK1_024407, KK1_000991, KK1_003789, KK1_004039, KK1_014135, KK1_007124, KK1_007123
Adenosine deaminase activity, and Cytidine deamination: KK1_036879, KK1_000991, KK1_003789, KK1_014135, KK1_007123
Mixed, incl. Adenosine catabolic process, and Amidohydrolase family: KK1_048381, KK1_004435, KK1_016694, KK1_013268, KK1_005378, KK1_008270
Riboflavin metabolism, and GTP diphosphokinase activity: KK1_044399, KK1_043584, KK1_043436, KK1_037836, KK1_033962, KK1_030739, KK1_029030, KK1_027971, KK1_027743, KK1_027195, KK1_026886, KK1_024670, KK1_002617, KK1_002654, KK1_004018, KK1_013987, KK1_023588, KK1_023674, KK1_023677, KK1_023679, KK1_016897, KK1_017603, KK1_018327, KK1_018760, KK1_011879, KK1_012956, KK1_023770, KK1_023769, KK1_022425, KK1_008422, KK1_009832, KK1_010267, KK1_004869, KK1_004866, KK1_021324, KK1_050194, KK1_050303
Riboflavin metabolic process, and GTP diphosphokinase activity: KK1_044399, KK1_037836, KK1_033962, KK1_030739, KK1_029030, KK1_027971, KK1_027743, KK1_027195, KK1_024670, KK1_002617, KK1_004018, KK1_013987, KK1_023588, KK1_016897, KK1_017603, KK1_018760, KK1_011879, KK1_012956, KK1_022425, KK1_004869, KK1_004866, KK1_021324, KK1_050194, KK1_050303
Riboflavin metabolic process: KK1_044399, KK1_033962, KK1_030739, KK1_027971, KK1_024670, KK1_013987, KK1_023588, KK1_016897, KK1_017603, KK1_011879, KK1_012956, KK1_004869, KK1_021324
Lumazine synthase, and Lumazine binding domain: KK1_044399, KK1_033962, KK1_027971, KK1_024670, KK1_004869
Riboflavin biosynthesis protein RibBA, and Riboflavin biosynthesis protein RibD: KK1_013987, KK1_023588, KK1_016897, KK1_017603, KK1_012956, KK1_021324
Mixed, incl. GTP diphosphokinase activity, and GTP cyclohydrolase I: KK1_037836, KK1_029030, KK1_027743, KK1_027195, KK1_002617, KK1_004018, KK1_022425
